Organism: Mycolicibacterium rutilum. Proteins placed by automatic annotation (unreviewed entries).

Member: 3-carboxyethylcatechol 2,3-dioxygenase (EC 1.13.11.16). Genes: mhpB (SAMN04489835_3196, A0A1H6K8L8)
  (2E)-3-(2,3-dihydroxyphenyl)prop-2-enoate + O2 = (2Z,4E,7E)-2-hydroxy-6-oxonona-2,4,7-trienedioate + H(+) [RHEA:25054]
  3-(2,3-dihydroxyphenyl)propanoate + O2 = (2Z,4E)-2-hydroxy-6-oxonona-2,4-dienedioate + H(+) [RHEA:23840]
Member: 3-(3-hydroxy-phenyl)propanoic acid hydroxylase (EC 1.14.13.127). Genes: mhpA (SAMN04489835_3195, A0A1H6KIW5)
  (2E)-3-(3-hydroxyphenyl)prop-2-enoate + NADH + O2 + H(+) = (2E)-3-(2,3-dihydroxyphenyl)prop-2-enoate + NAD(+) + H2O [RHEA:27846]
  3-(3-hydroxyphenyl)propanoate + NADH + O2 + H(+) = 3-(2,3-dihydroxyphenyl)propanoate + NAD(+) + H2O [RHEA:24785]

Pathway: 3-phenylpropanoate degradation (aromatic compound metabolism) in Mycolicibacterium rutilum.
